IMP biosynthesis via de novo pathway in Alkalihalobacillus trypoxylicola

Class: Purine metabolism. Proteins placed by automatic annotation (unreviewed entries).

Sub-pathway: IMP from 5-formamido-1-(5-phospho-D-ribosyl)imidazole-4-carboxamide
Step 1 of 1: IMP cyclohydrolase (EC 3.5.4.10); phosphoribosylaminoimidazolecarboxamide formyltransferase (EC 2.1.2.3). Genes: purH (AZF04_09295, A0A161QGL9)
  IMP + H2O = 5-formamido-1-(5-phospho-D-ribosyl)imidazole-4-carboxamide [RHEA:18445]
  (6R)-10-formyltetrahydrofolate + 5-amino-1-(5-phospho-beta-D-ribosyl)imidazole-4-carboxamide = 5-formamido-1-(5-phospho-D-ribosyl)imidazole-4-carboxamide + (6S)-5,6,7,8-tetrahydrofolate [RHEA:22192]

Sub-pathway: N(1)-(5-phospho-D-ribosyl)glycinamide from 5-phospho-alpha-D-ribose 1-diphosphate
Step 1 of 2: amidophosphoribosyltransferase (EC 2.4.2.14). Genes: purF (AZF04_09280, A0A162D4N1)
  5-phospho-beta-D-ribosylamine + L-glutamate + diphosphate = 5-phospho-alpha-D-ribose 1-diphosphate + L-glutamine + H2O [RHEA:14905]
Step 2 of 2: phosphoribosylamine--glycine ligase (EC 6.3.4.13). Genes: purD (AZF04_09300, A0A161PA59)
  5-phospho-beta-D-ribosylamine + glycine + ATP = N(1)-(5-phospho-beta-D-ribosyl)glycinamide + ADP + phosphate + H(+) [RHEA:17453]

Sub-pathway: N(2)-formyl-N(1)-(5-phospho-D-ribosyl)glycinamide from N(1)-(5-phospho-D-ribosyl)glycinamide (10-formyl THF route)
Step 1 of 1: phosphoribosylglycinamide formyltransferase 1 (EC 2.1.2.2). Genes: purN (AZF04_09290, A0A162D4N7)
  N(1)-(5-phospho-beta-D-ribosyl)glycinamide + (6R)-10-formyltetrahydrofolate = N(2)-formyl-N(1)-(5-phospho-beta-D-ribosyl)glycinamide + (6S)-5,6,7,8-tetrahydrofolate + H(+) [RHEA:15053]

Sub-pathway: 5-amino-1-(5-phospho-D-ribosyl)imidazole from N(2)-formyl-N(1)-(5-phospho-D-ribosyl)glycinamide
Step 1 of 2: phosphoribosylformylglycinamidine synthase (EC 6.3.5.3). Genes: purS (AZF04_09265, A0A161P9A0), purL (AZF04_09275, A0A162D4K9)
  N(2)-formyl-N(1)-(5-phospho-beta-D-ribosyl)glycinamide + L-glutamine + ATP + H2O = 2-formamido-N(1)-(5-O-phospho-beta-D-ribosyl)acetamidine + L-glutamate + ADP + phosphate + H(+) [RHEA:17129]
Step 1 of 2: phosphoribosylformylglycinamidine synthase (EC 6.3.5.3); glutaminase (EC 3.5.1.2). Genes: purQ (AZF04_09270, A0A161PZF1)
  N(2)-formyl-N(1)-(5-phospho-beta-D-ribosyl)glycinamide + L-glutamine + ATP + H2O = 2-formamido-N(1)-(5-O-phospho-beta-D-ribosyl)acetamidine + L-glutamate + ADP + phosphate + H(+) [RHEA:17129]
  L-glutamine + H2O = L-glutamate + NH4(+) [RHEA:15889]
Step 2 of 2: phosphoribosylformylglycinamidine cyclo-ligase (EC 6.3.3.1). Genes: purM (AZF04_09285, A0A161P7N5)
  2-formamido-N(1)-(5-O-phospho-beta-D-ribosyl)acetamidine + ATP = 5-amino-1-(5-phospho-beta-D-ribosyl)imidazole + ADP + phosphate + H(+) [RHEA:23032]

Sub-pathway: 5-amino-1-(5-phospho-D-ribosyl)imidazole-4-carboxylate from 5-amino-1-(5-phospho-D-ribosyl)imidazole (N5-CAIR route)
Step 1 of 2: 5-(carboxyamino)imidazole ribonucleotide synthase (EC 6.3.4.18). Genes: purK (AZF04_09250, A0A161PA53)
  5-amino-1-(5-phospho-beta-D-ribosyl)imidazole + hydrogencarbonate + ATP = 5-carboxyamino-1-(5-phospho-D-ribosyl)imidazole + ADP + phosphate + 2 H(+) [RHEA:19317]
Step 2 of 2: 5-(carboxyamino)imidazole ribonucleotide mutase (EC 5.4.99.18). Genes: purE (AZF04_09245, A0A161QH13)
  5-carboxyamino-1-(5-phospho-D-ribosyl)imidazole + H(+) = 5-amino-1-(5-phospho-D-ribosyl)imidazole-4-carboxylate [RHEA:13193]

Sub-pathway: 5-amino-1-(5-phospho-D-ribosyl)imidazole-4-carboxamide from 5-amino-1-(5-phospho-D-ribosyl)imidazole-4-carboxylate
Step 1 of 2: phosphoribosylaminoimidazolesuccinocarboxamide synthase (EC 6.3.2.6). Genes: purC (AZF04_09260, A0A161PH34)
  5-amino-1-(5-phospho-D-ribosyl)imidazole-4-carboxylate + L-aspartate + ATP = (2S)-2-[5-amino-1-(5-phospho-beta-D-ribosyl)imidazole-4-carboxamido]succinate + ADP + phosphate + 2 H(+) [RHEA:22628]
Step 2 of 2: adenylosuccinate lyase (EC 4.3.2.2). Genes: AZF04_09255 (A0A162D4K4)
  N(6)-(1,2-dicarboxyethyl)-AMP = fumarate + AMP [RHEA:16853]
  (2S)-2-[5-amino-1-(5-phospho-beta-D-ribosyl)imidazole-4-carboxamido]succinate = 5-amino-1-(5-phospho-beta-D-ribosyl)imidazole-4-carboxamide + fumarate [RHEA:23920]

Sub-pathway: formate from 10-formyl-5,6,7,8-tetrahydrofolate
Step 1 of 1: formyltetrahydrofolate deformylase (EC 3.5.1.10). Genes: purU (AZF04_12715, A0A161P6K0)
  (6R)-10-formyltetrahydrofolate + H2O = (6S)-5,6,7,8-tetrahydrofolate + formate + H(+) [RHEA:19833]
